# Fatty acid degradation - Halosquirtibacter xylanolyticus
KEGG pathway hxy00071
Organism: Halosquirtibacter xylanolyticus (Prokaryotes > Bacteria > Bacteroidota > Halosquirtibacter)
Projected from a reference pathway through KEGG orthologs, so not all of it need apply to this organism.
Only part of this genome's gene assignments is listed here.
Class: Metabolism > Lipid metabolism

Reactions
  Hexadecanoic acid <=> Palmitoyl-CoA. ATP + Hexadecanoic acid + CoA <=> AMP + Palmitoyl-CoA + Diphosphate (R01280, EC 6.2.1.3). Catalysed by long-chain-fatty-acid---CoA ligase: K5X82_08670.

Modules complete in this genome
  beta-Oxidation, acyl-CoA synthesis (M00086)
